Heme synthesis in Photobacterium phosphoreum
Subsystem of Photobacterium_phosphoreum_S17_bc13_testmultiplegenomes (TheMEMOLab/SalmonMicrobialGenomeAtlas_SMGA), a genome-scale metabolic model of Photobacterium phosphoreum. It holds 9 reactions and 11 genes.

1. Ferrochelatase, Cytosol
   Fe2+ + Protoporphyrin → 2 H+ + Protoheme  (cytosol)
   Genes: Photobacterium_phosphoreum_S17_bc13__testmultiplegenomes.RAST.CDS.2895

2. Heme O synthase, EC 2.5.1.-
   Farnesyl diphosphate + H2O + Protoheme → Heme O + Diphosphate  (cytosol)
   Genes: Photobacterium_phosphoreum_S17_bc13__testmultiplegenomes.RAST.CDS.4015 or Photobacterium_phosphoreum_S17_bc13__testmultiplegenomes.RAST.CDS.1908

3. glutamate-1-semialdehyde aminotransferase, EC 5.4.3.8
   L-Glutamate 1-semialdehyde ⇌ 5-Amino-4-oxopentanoate  (cytosol)
   Genes: Photobacterium_phosphoreum_S17_bc13__testmultiplegenomes.RAST.CDS.2466

4. Porphobilinogen Synthase, EC 4.2.1.24
   2 5-Amino-4-oxopentanoate → 2 H2O + H+ + Porphobilinogen  (cytosol)
   Genes: Photobacterium_phosphoreum_S17_bc13__testmultiplegenomes.RAST.CDS.4254 or Photobacterium_phosphoreum_S17_bc13__testmultiplegenomes.RAST.CDS.2098 or Photobacterium_phosphoreum_S17_bc13__testmultiplegenomes.RAST.CDS.4259

5. Hydroxymethylbilane Synthase, EC 2.5.1.61, 4.3.1.8
   H2O + 4 Porphobilinogen → Hydroxymethylbilane + 4 Ammonium  (cytosol)
   Genes: Photobacterium_phosphoreum_S17_bc13__testmultiplegenomes.RAST.CDS.2106

6. Uroporphyrinogen-Iii Synthase, EC 4.2.1.75
   Hydroxymethylbilane → H2O + Uroporphyrinogen III  (cytosol)
   Genes: Photobacterium_phosphoreum_S17_bc13__testmultiplegenomes.RAST.CDS.2105

7. Uroporphyrinogen Decarboxylase (Uroporphyrinogen Iii), EC 4.1.1.37
   4 H+ + Uroporphyrinogen III → 4 CO2 + Coproporphyrinogen III  (cytosol)
   Genes: Photobacterium_phosphoreum_S17_bc13__testmultiplegenomes.RAST.CDS.2187

8. Coproporphyrinogen Oxidase (O2 Required), EC 1.3.3.3
   Coproporphyrinogen III + 2 H+ + O2 → 2 CO2 + 2 H2O + Protoporphyrinogen IX  (cytosol)
   Genes: Photobacterium_phosphoreum_S17_bc13__testmultiplegenomes.RAST.CDS.2075

9. uroporphyrinogen decarboxylase (uroporphyrinogen I)
   UroporphyrinogenI + 4 H+ → 4 CO2 + Coproporphyrinogen I  (cytosol)
   Genes: Photobacterium_phosphoreum_S17_bc13__testmultiplegenomes.RAST.CDS.2187